A KEGG organism pathway
Organism: Candidatus Kinetoplastidibacterium kentomonadis (Prokaryotes > Bacteria > Betaproteobacteria > Kinetoplastidibacterium)
The steps and any description are KEGG's general ones. This genome's genes are matched to them by orthology.

[Reactions]
  L-Selenomethionine => Selenomethionyl-tRNA(Met). ATP + L-Selenomethionine + tRNA(Met) <=> AMP + Diphosphate + Selenomethionyl-tRNA(Met) (R04773, EC 6.1.1.10). Catalysed by methionyl-tRNA synthetase: metG (CKSOR_00084).
  Selenite => Hydrogen selenide. Hydrogen selenide + 3 NADP+ + 3 H2O <=> Selenite + 3 NADPH + 5 H+ (R03596, EC 1.8.1.9). Catalysed by thioredoxin reductase (NADPH): trxB (CKSOR_00501).
  Methylselenic acid => Methaneselenol. 2 NADPH + 2 H+ + Methylselenic acid <=> 2 NADP+ + 2 H2O + Methaneselenol (R09372, EC 1.8.1.9). Catalysed by thioredoxin reductase (NADPH): trxB.

This pathway is Selenocompound metabolism - Candidatus Kinetoplastidibacterium kentomonadis.
KEGG pathway kso00450
Class: Metabolism > Metabolism of other amino acids
